Organism: Anthoceros agrestis
Source: MapMan bin assignment (PLAZA 5.0)

Genes assigned to this bin (1):
- AagrBONN_evm.TU.Sc2ySwM_362.1778

MapMan bin: Cell cycle organisation > DNA replication > elongation > DNA polymerase epsilon complex > non-catalytic component Dpb4
Identifier: 13.2.3.3.3
Parent bin: Cell cycle organisation > DNA replication > elongation > DNA polymerase epsilon complex
